ammonium transport

Organism: Sphagnum fallax
Source: SfallaxCyc enzyme list, placed on PMN pathways by enzyme name (computationally predicted pathway/genome database)

Identifier: PWY-5986
Pathway class: Nitrogen Compound Metabolism; Transport
Evidence in the reference record: experimental
References: PMID 17026539

Summary (from the reference record of this pathway):
Ammonium transport is necessary to transport ammonium from the soil into the root plasma. They play a role in making available ammonium for several metabolic processes, like the conversion of glycine to serine in the photorespiratory nitrogen cycle, deamination of pheylalanine, and degradation of amino acids. The protonated form of ammonium is the one that is available from the soil. It is common in the cytosol, mitochondria, vacoules and in the phloem and xylem of plants. Physiological studies have shown that there are two types of ammonium transporters, HAT and LAT i.e high and low affinity transporters in plants [PMID 1261225]. The expression of these transporters in shoots and roots indicate that they could be involved in intracellular transport within the plant in addition to transporting ammonium from the soil across the root plasma membrane [PMID 14701935]. These are transmembrane proteins belonging to ammonium transporter/methylamine permease/rhesus (AMT/MEP/Rh) protein family, present in all organisms [PMID 17026539].

Reaction steps:
1. ammonium [out] => ammonium [in] (RXN-9615)
   enzyme: ammonium transporter, encoded by Sphfalx15G033500, Sphfalx10G107000, Sphfalx10G107100, Sphfalx04G075400, Sphfalx11G054300, Sphfalx04G133400, Sphfalx11G108200, Sphfalx11G108300, Sphfalx05G049500

Genes (9): Sphfalx15G033500, Sphfalx10G107000, Sphfalx10G107100, Sphfalx04G075400, Sphfalx11G054300, Sphfalx04G133400, Sphfalx11G108200, Sphfalx11G108300, Sphfalx05G049500
